# Glycosphingolipid biosynthesis - globo and isoglobo series - Python bivittatus (Burmese python)
KEGG pathway pbi00603
Organism: Python bivittatus (Burmese python) (Eukaryotes > Animals > Reptiles > Squamata)
Projected from a reference pathway through KEGG orthologs, so not all of it need apply to this organism.
Class: Metabolism > Glycan biosynthesis and metabolism

Reactions
* Globotriaosylceramide => Lactosylceramide. H2O + Globotriaosylceramide <=> D-Galactose + Lactosylceramide (R05961, EC 3.2.1.22). Catalysed by alpha-galactosidase: GLA (103068265).
* Globoside => Globotriaosylceramide. H2O + Globoside <=> N-Acetyl-D-galactosamine + Globotriaosylceramide (R05963, EC 3.2.1.52). Catalysed by hexosaminidase: HEXB (103057900), HEXA (103059919).
* Globoside => Galactosylgloboside. UDP-D-galactose + Globoside <=> UDP + Galactosylgloboside (R05964, EC 2.4.1.-). Catalysed by beta-1,3-galactosyltransferase 5: 103066131, 103067383.
* (Gal)4 (GalNAc)1 (Glc)1 (GlcNAc)1 (Cer)1 => (Gal)4 (GalNAc)1 (Glc)1 (GlcNAc)1 (LFuc)1 (Cer)1. GDP-L-fucose + G00103 <=> GDP + G00104 (R05904, EC 2.4.1.152). Catalysed by 4-galactosyl-N-acetylglucosaminide 3-alpha-L-fucosyltransferase: FUT9 (103053931).
* Galactosylgloboside => Monosialylgalactosylgloboside. CMP-N-acetylneuraminate + Galactosylgloboside <=> CMP + Monosialylgalactosylgloboside (R05967, EC 2.4.3.2). Catalysed by beta-galactoside alpha-2,3-sialyltransferase (sialyltransferase 4A): ST3GAL1 (103056646); beta-galactoside alpha-2,3-sialyltransferase (sialyltransferase 4B): ST3GAL2 (103061993).
* Monosialylgalactosylgloboside => V3(NeuAc)2-Gb5Cer. Monosialylgalactosylgloboside + CMP-N-acetylneuraminate <=> V3(NeuAc)2-Gb5Cer + CMP (R13175, EC 2.4.3.8). Catalysed by alpha-N-acetylneuraminate alpha-2,8-sialyltransferase (sialyltransferase 8A): ST8SIA1 (103065178).
* Galactosylgloboside => Globo-H. GDP-L-fucose + Galactosylgloboside <=> GDP + Globo-H (R05968, EC 2.4.1.69). Catalysed by galactoside 2-L-fucosyltransferase 1/2: FUT2 (103053688).
* Forssman antigen => Globoside. H2O + Forssman antigen <=> N-Acetyl-D-galactosamine + Globoside (R05966, EC 3.2.1.49). Catalysed by alpha-N-acetylgalactosaminidase: NAGA (103050555), 103062412.

Compounds on the reference map, across all species
Lactosylceramide; Globotriaosylceramide; Globoside; Forssman antigen; IV3GalNAcb-Gb4Cer; Galactosylgloboside; Monosialylgalactosylgloboside; Globo-H; V3(NeuAc)2-Gb5Cer; (Gal)3 (GalNAc)1 (Glc)1 (Neu5Ac)2 (Cer)1; (Gal)3 (GalNAc)1 (Glc)1 (GlcNAc)1 (Cer)1; (Gal)4 (GalNAc)1 (Glc)1 (GlcNAc)1 (Cer)1; (Gal)4 (GalNAc)1 (Glc)1 (GlcNAc)1 (LFuc)1 (Cer)1; GalGb3Cer; (Gal)4 (Glc)1 (Cer)1; (Gal)5 (Glc)1 (Cer)1; Disialosylglobopentaosylceramide; iGb4-Cer; iGb3-Cer; Globo-A; (Gal)2 (GalNAc)2 (Glc)1 (Cer)1; IV4-alpha-Gal-Gb4Cer; NORint; NOR2 antigen; Globo-B

Related pathways
* Sphingolipid metabolism
